Organism: Gilliamella apicola. Proteins placed by automatic annotation (unreviewed entries).

Sub-pathway: D-fructose 6-phosphate from N-acetylneuraminate
Step 5 of 5: glucosamine-6-phosphate deaminase (EC 3.5.99.6). Genes: nagB (DKK70_15345, A0A2V4DVS0)
  alpha-D-glucosamine 6-phosphate + H2O = beta-D-fructose 6-phosphate + NH4(+) [RHEA:12172]

Pathway: N-acetylneuraminate degradation (amino-sugar metabolism) in Gilliamella apicola.
